MapMan bin: Cell cycle organisation > mitosis and meiosis > sister chromatid separation > spindle assembly checkpoint machinery
Species: Carica papaya
Database: MapMan bin assignment (PLAZA 5.0)
Identifier: 13.3.4.5
Parent bin: Cell cycle organisation > mitosis and meiosis > sister chromatid separation
Child terms with annotated genes: Cell cycle organisation > mitosis and meiosis > sister chromatid separation > spindle assembly checkpoint machinery > mitotic checkpoint kinase (BUB1) (1); Cell cycle organisation > mitosis and meiosis > sister chromatid separation > spindle assembly checkpoint machinery > checkpoint protein (BUB3) (1); Cell cycle organisation > mitosis and meiosis > sister chromatid separation > spindle assembly checkpoint machinery > checkpoint protein (MAD1) (1); Cell cycle organisation > mitosis and meiosis > sister chromatid separation > spindle assembly checkpoint machinery > checkpoint protein (MAD2) (1); Cell cycle organisation > mitosis and meiosis > sister chromatid separation > spindle assembly checkpoint machinery > checkpoint protein (MAD3/BUBR1) (2); Cell cycle organisation > mitosis and meiosis > sister chromatid separation > spindle assembly checkpoint machinery > mitotic checkpoint kinase (MPS1) (1); Cell cycle organisation > mitosis and meiosis > sister chromatid separation > spindle assembly checkpoint machinery > checkpoint protein (TANMEI) (2); Cell cycle organisation > mitosis and meiosis > sister chromatid separation > spindle assembly checkpoint machinery > checkpoint protein (RAD17) (1)

Cell cycle organisation > mitosis and meiosis > sister chromatid separation > spindle assembly checkpoint machinery > mitotic checkpoint kinase (BUB1) (1):
Cpa.g.sc83.67

Cell cycle organisation > mitosis and meiosis > sister chromatid separation > spindle assembly checkpoint machinery > checkpoint protein (BUB3) (1):
- Cpa.g.sc106.59

Cell cycle organisation > mitosis and meiosis > sister chromatid separation > spindle assembly checkpoint machinery > checkpoint protein (MAD1) (1):
- Cpa.g.sc173.18

Cell cycle organisation > mitosis and meiosis > sister chromatid separation > spindle assembly checkpoint machinery > checkpoint protein (MAD2) (1):
- Cpa.g.c35504

Cell cycle organisation > mitosis and meiosis > sister chromatid separation > spindle assembly checkpoint machinery > checkpoint protein (MAD3/BUBR1) (2):
Cpa.g.sc36.110, Cpa.g.sc19.145

Cell cycle organisation > mitosis and meiosis > sister chromatid separation > spindle assembly checkpoint machinery > mitotic checkpoint kinase (MPS1) (1):
- Cpa.g.sc36.11

Cell cycle organisation > mitosis and meiosis > sister chromatid separation > spindle assembly checkpoint machinery > checkpoint protein (TANMEI) (2):
Cpa.g.sc140.27, Cpa.g.sc140.30

Cell cycle organisation > mitosis and meiosis > sister chromatid separation > spindle assembly checkpoint machinery > checkpoint protein (RAD17) (1):
Cpa.g.sc36.56
